Organism: Spirodela polyrhiza
Source: MapMan bin assignment (MapMan store resource 545)

Genes assigned to this bin (1):
- spipo27g0011300

MapMan bin: Lipid metabolism > galactolipid and sulfolipid biosynthesis > galactolipid galactosyltransferase (SFR2)
Identifier: 5.3.4
Parent bin: Lipid metabolism > galactolipid and sulfolipid biosynthesis
